DTTP biosynthesis in Tenacibaculum piscium

Class: Pyrimidine metabolism. Proteins placed by automatic annotation (unreviewed entries).

Member: thymidylate synthase (EC 2.1.1.45). Genes: thyA (TNO020_440292, A0A2H1YJ54)
  dUMP + (6R)-5,10-methylene-5,6,7,8-tetrahydrofolate = 7,8-dihydrofolate + dTMP [RHEA:12104]
